L-asparagine biosynthesis in Spirochaeta africana DSM 8902

Class: Amino-acid biosynthesis. Proteins placed by automatic annotation (unreviewed entries).

Sub-pathway: L-asparagine from L-aspartate (ammonia route)
Step 1 of 1: aspartate--ammonia ligase (EC 6.3.1.1). Genes: asnA (Spiaf_1332, H9UIR3)
  L-aspartate + NH4(+) + ATP = L-asparagine + AMP + diphosphate + H(+) [RHEA:11372]
